Pathway: Sulfoquinovose metabolism - Rhodobacter xanthinilyticus
KEGG pathway rhp00566
Organism: Rhodobacter xanthinilyticus (Prokaryotes > Bacteria > Alphaproteobacteria > Rhodobacter)
Projected from a reference pathway through KEGG orthologs, so not all of it need apply to this organism.

[Reactions]
(2R)-3-Sulfolactate <=> 3-Sulfopyruvate. (2R)-3-Sulfolactate + NAD+ <=> 3-Sulfopyruvate + NADH + H+ (R07136, EC 1.1.1.37). Catalysed by malate dehydrogenase: LPB142_03405.

[Other genes on the map]
LPB142_02445: flavin oxidoreductase [K28637; EC 1.5.1.42]
